EMBL GEMs Roseobacter litoralis Och 149: Methylglyoxal Metabolism
Organism: Roseobacter litoralis Och 149
4 reactions and 5 genes.
The model file names no subsystems; reactions are grouped by the subsystem or pathway that their identifiers have in BiGG, VMH, KEGG or MetaCyc, so a group may be only a fragment of its pathway.

1. Methylglyoxal synthase (MGSA), EC 4.2.3.3
   Dihydroxyacetone phosphate → Methylglyoxal + Phosphate  (cytosol)
   Genes: none (spontaneous)

2. Aldose reductase (methylglyoxal) (ALR2), EC 1.1.1.-
   H+ + Methylglyoxal + Nicotinamide adenine dinucleotide phosphate - reduced → Acetol + Nicotinamide adenine dinucleotide phosphate  (cytosol)
   Genes: WP_013962083.1 or WP_013962667.1 or WP_013963870.1

3. Lactoylglutathione lyase (LGTHL), EC 4.4.1.5
   Reduced glutathione + Methylglyoxal → (R)-S-Lactoylglutathione  (cytosol)
   Genes: WP_013960919.1

4. Hydroxyacylglutathione hydrolase (GLYOX), EC 3.1.2.6
   H2O + (R)-S-Lactoylglutathione → Reduced glutathione + H+ + D-Lactate  (cytosol)
   Genes: WP_013963850.1

Genes: WP_013962083.1, WP_013962667.1, WP_013963870.1, WP_013963850.1, WP_013960919.1